DTMP biosynthesis via salvage pathway in Pectobacterium parmentieri

Class: Pyrimidine metabolism. Proteins placed by automatic annotation (unreviewed entries).

Sub-pathway: dTMP from thymine
Step 1 of 2: thymidine phosphorylase (EC 2.4.2.4); pyrimidine-nucleoside phosphorylase (EC 2.4.2.2). Genes: deoA (W5S_0725, A0A0H3I2N8)
  thymidine + phosphate = 2-deoxy-alpha-D-ribose 1-phosphate + thymine [RHEA:16037]
